Serine biosynthesis in Methyloceanibacter caenitepidi Gela4

Genome GCF_000828475.1 (Alphaproteobacteria); 4 of 4 orthologous groups present.

- SerA, Phosphoglycerate dehydrogenase (COG0111; EC 1.1.1.95): GL4_RS01205 (WP_045363658.1, 324 aa), GL4_RS06390 (WP_045365768.1, 530 aa)
  (2R)-3-phosphoglycerate + NAD(+) = 3-phosphooxypyruvate + NADH + H(+)
- SerC, Phosphoserine aminotransferase (COG1932; EC 2.6.1.52): GL4_RS14530 (WP_045368566.1, 391 aa)
  (1) O-phospho-L-serine + 2-oxoglutarate = 3-phosphooxypyruvate + L-glutamate. (2) 4-(phosphooxy)-L-threonine + 2-oxoglutarate = (R)-3-hydroxy-2-oxo-4-phosphooxybutanoate + L-glutamate
- SerB, Phosphoserine phosphatase (COG0560; EC 3.1.3.3): GL4_RS04460 (WP_244462704.1, 317 aa), GL4_RS06395 (WP_197539064.1, 218 aa), GL4_RS13395 (WP_045368253.1, 354 aa)
  (1) O-phospho-L-serine + H2O = L-serine + phosphate. (2) O-phospho-D-serine + H2O = D-serine + phosphate
- GlyA, Glycine/serine hydroxymethyltransferase (COG0112; EC 2.1.2.1): GL4_RS09530 (WP_045366946.1, 426 aa)
  (6R)-5,10-methylene-5,6,7,8-tetrahydrofolate + glycine + H2O = (6S)-5,6,7,8-tetrahydrofolate + L-serine
